# Valine, leucine and isoleucine biosynthesis - Lysobacter gummosus
KEGG pathway lgu00290
Organism: Lysobacter gummosus (Prokaryotes > Bacteria > other Gammaproteobacteria > Lysobacter)
Projected from a reference pathway through KEGG orthologs, so not all of it need apply to this organism.
Class: Metabolism > Amino acid metabolism

## Valine/isoleucine biosynthesis, pyruvate => valine / 2-oxobutanoate => isoleucine (module M00019, complete in this genome)
(1) Pyruvate => (S)-2-Acetolactate. (S)-2-Acetolactate + CO2 <=> 2 Pyruvate (R00226, EC 2.2.1.6). Catalysed by acetolactate synthase I/II/III large subunit: ilvB (LG3211_0874), LG3211_1780; acetolactate synthase II small subunit: LG3211_0873.
(2) (S)-2-Acetolactate <=> 3-Hydroxy-3-methyl-2-oxobutanoic acid (R05071, EC 1.1.1.86). Catalysed by ketol-acid reductoisomerase: ilvC (LG3211_0875).
(3) 3-Hydroxy-3-methyl-2-oxobutanoic acid <=> (R)-2,3-Dihydroxy-3-methylbutanoate. (R)-2,3-Dihydroxy-3-methylbutanoate + NADP+ <=> 3-Hydroxy-3-methyl-2-oxobutanoic acid + NADPH + H+ (R04440, EC 1.1.1.86). Catalysed by ketol-acid reductoisomerase: ilvC.
- Alternative to steps 2-3: (S)-2-Acetolactate => (R)-2,3-Dihydroxy-3-methylbutanoate. (R)-2,3-Dihydroxy-3-methylbutanoate + NADP+ <=> (S)-2-Acetolactate + NADPH + H+ (R04439, EC 1.1.1.86). Catalysed by ketol-acid reductoisomerase: ilvC.
(4) (R)-2,3-Dihydroxy-3-methylbutanoate => 3-Methyl-2-oxobutanoic acid. (R)-2,3-Dihydroxy-3-methylbutanoate <=> 3-Methyl-2-oxobutanoic acid + H2O (R04441, EC 4.2.1.9). Catalysed by dihydroxy-acid dehydratase: ilvD (LG3211_0876).
(5) 3-Methyl-2-oxobutanoic acid => L-Valine. L-Valine + 2-Oxoglutarate <=> 3-Methyl-2-oxobutanoic acid + L-Glutamate (R01214, EC 2.6.1.42). Catalysed by branched-chain amino acid aminotransferase: LG3211_0872, ilvE (LG3211_1057).
(6) New starting compound: 2-Oxobutanoate => (S)-2-Aceto-2-hydroxybutanoate. Pyruvate + 2-Oxobutanoate <=> (S)-2-Aceto-2-hydroxybutanoate + CO2 (R08648, EC 2.2.1.6). Catalysed by acetolactate synthase I/II/III large subunit: ilvB, LG3211_1780; acetolactate synthase II small subunit: LG3211_0873.
(7) (S)-2-Aceto-2-hydroxybutanoate <=> (R)-3-Hydroxy-3-methyl-2-oxopentanoate (R05069, EC 1.1.1.86). Catalysed by ketol-acid reductoisomerase: ilvC.
(8) (R)-3-Hydroxy-3-methyl-2-oxopentanoate <=> (R)-2,3-Dihydroxy-3-methylpentanoate. (R)-2,3-Dihydroxy-3-methylpentanoate + NADP+ <=> (R)-3-Hydroxy-3-methyl-2-oxopentanoate + NADPH + H+ (R05068, EC 1.1.1.86). Catalysed by ketol-acid reductoisomerase: ilvC.
(9) (R)-2,3-Dihydroxy-3-methylpentanoate => (S)-3-Methyl-2-oxopentanoic acid. (R)-2,3-Dihydroxy-3-methylpentanoate <=> (S)-3-Methyl-2-oxopentanoic acid + H2O (R05070, EC 4.2.1.9). Catalysed by dihydroxy-acid dehydratase: ilvD.
(10) (S)-3-Methyl-2-oxopentanoic acid => L-Isoleucine. L-Isoleucine + 2-Oxoglutarate <=> (S)-3-Methyl-2-oxopentanoic acid + L-Glutamate (R02199, EC 2.6.1.42). Catalysed by branched-chain amino acid aminotransferase: LG3211_0872, ilvE.

## Leucine biosynthesis, 2-oxoisovalerate => 2-oxoisocaproate (module M00432, complete in this genome)
(1) 3-Methyl-2-oxobutanoic acid + Acetyl-CoA => alpha-Isopropylmalate. alpha-Isopropylmalate + CoA <=> Acetyl-CoA + 3-Methyl-2-oxobutanoic acid + H2O (R01213, EC 2.3.3.13). Catalysed by 2-isopropylmalate synthase: leuA (LG3211_0869).
(2) alpha-Isopropylmalate <=> (2R,3S)-3-Isopropylmalate. alpha-Isopropylmalate <=> 2-Isopropylmaleate + H2O (R03968, EC 4.2.1.33). Catalysed by 3-isopropylmalate/(R)-2-methylmalate dehydratase large subunit: leuC (LG3211_0868); 3-isopropylmalate/(R)-2-methylmalate dehydratase small subunit: leuD (LG3211_0867). Then: (2R,3S)-3-Isopropylmalate <=> 2-Isopropylmaleate + H2O (R04001, EC 4.2.1.33). Catalysed by 3-isopropylmalate/(R)-2-methylmalate dehydratase large subunit: leuC; 3-isopropylmalate/(R)-2-methylmalate dehydratase small subunit: leuD.
(3) (2R,3S)-3-Isopropylmalate => 4-Methyl-2-oxopentanoate. (2R,3S)-3-Isopropylmalate + NAD+ <=> (2S)-2-Isopropyl-3-oxosuccinate + NADH + H+ (R04426, EC 1.1.1.85). Catalysed by 3-isopropylmalate dehydrogenase: leuB (LG3211_0866). Then: 4-Methyl-2-oxopentanoate + CO2 <=> (2S)-2-Isopropyl-3-oxosuccinate (R01652). Non-enzymatic.

## Isoleucine biosynthesis, pyruvate => 2-oxobutanoate (module M00535, partly present)
(1) Pyruvate => (R)-2-Methylmalate. Reaction R07399. No gene is listed for this step.
(2) (R)-2-Methylmalate => 2-Methylmaleate. (R)-2-Methylmalate <=> 2-Methylmaleate + H2O (R03896, EC 4.2.1.35). Catalysed by 3-isopropylmalate/(R)-2-methylmalate dehydratase large subunit: leuC; 3-isopropylmalate/(R)-2-methylmalate dehydratase small subunit: leuD.
(3) 2-Methylmaleate => D-erythro-3-Methylmalate. 2-Methylmaleate + H2O <=> D-erythro-3-Methylmalate (R03898, EC 4.2.1.35). Catalysed by 3-isopropylmalate/(R)-2-methylmalate dehydratase large subunit: leuC; 3-isopropylmalate/(R)-2-methylmalate dehydratase small subunit: leuD.
(4) D-erythro-3-Methylmalate => 2-Oxobutanoate. 2-Oxobutanoate + CO2 + NADH + H+ <=> D-erythro-3-Methylmalate + NAD+ (R00994, EC 1.1.1.85). Catalysed by 3-isopropylmalate dehydrogenase: leuB.

## Further reactions
- L-Threonine => 2-Oxobutanoate. L-Threonine <=> 2-Oxobutanoate + Ammonia (R00996, EC 4.3.1.19). Catalysed by threonine dehydratase: LG3211_0871.
- 3-Methyl-2-oxobutanoic acid <=> L-Valine. L-Valine + Pyruvate <=> 3-Methyl-2-oxobutanoic acid + L-Alanine (R01215, EC 2.6.1.66). Catalysed by alanine-synthesizing transaminase: LG3211_0577.
- 3-Methyl-2-oxobutanoic acid => L-Valine. L-Valine + H2O + NAD+ <=> 3-Methyl-2-oxobutanoic acid + Ammonia + NADH + H+ (R01434, EC 1.4.1.9). Catalysed by leucine dehydrogenase: ldh (LG3211_2041).
- (S)-3-Methyl-2-oxopentanoic acid => L-Isoleucine. L-Isoleucine + NAD+ + H2O <=> (S)-3-Methyl-2-oxopentanoic acid + Ammonia + NADH + H+ (R02196, EC 1.4.1.9). Catalysed by leucine dehydrogenase: ldh.
- L-Leucine <=> 4-Methyl-2-oxopentanoate. L-Leucine + H2O + NAD+ <=> 4-Methyl-2-oxopentanoate + Ammonia + NADH + H+ (R01088, EC 1.4.1.9). Catalysed by leucine dehydrogenase: ldh.
- L-Leucine <=> 4-Methyl-2-oxopentanoate. L-Leucine + 2-Oxoglutarate <=> 4-Methyl-2-oxopentanoate + L-Glutamate (R01090, EC 2.6.1.42). Catalysed by branched-chain amino acid aminotransferase: LG3211_0872, ilvE.

## Compounds on the reference map, across all species
Pyruvate; Acetyl-CoA; 2-Oxobutanoate; L-Leucine; 3-Methyl-2-oxobutanoic acid; L-Valine; L-Threonine; 4-Methyl-2-oxopentanoate; L-Isoleucine; (S)-3-Methyl-2-oxopentanoic acid; 2-Methylmaleate; alpha-Isopropylmalate; (R)-2-Methylmalate; 2-Isopropylmaleate; 3-Hydroxy-3-methyl-2-oxobutanoic acid; (2S)-2-Isopropyl-3-oxosuccinate; (R)-2,3-Dihydroxy-3-methylbutanoate; (2R,3S)-3-Isopropylmalate; (S)-2-Aceto-2-hydroxybutanoate; (R)-2,3-Dihydroxy-3-methylpentanoate; (S)-2-Acetolactate; D-erythro-3-Methylmalate; (R)-3-Hydroxy-3-methyl-2-oxopentanoate

## Modules complete in this genome
- Valine/isoleucine biosynthesis, pyruvate => valine / 2-oxobutanoate => isoleucine (M00019)
- Isoleucine biosynthesis, threonine => 2-oxobutanoate => isoleucine (M00570)
- Leucine biosynthesis, 2-oxoisovalerate => 2-oxoisocaproate (M00432)

## Related pathways
- Glycine, serine and threonine metabolism; Valine, leucine and isoleucine degradation; Pyruvate metabolism
